Organism: Paracoccus limosus. Proteins placed by automatic annotation (unreviewed entries).

Member: 3-hydroxyisobutyrate dehydrogenase (EC 1.1.1.31). Genes: mmsB (GL279_19055, A0A844HAJ9), mmsB (GL279_17475, A0A844HB43)
  3-hydroxy-2-methylpropanoate + NAD(+) = 2-methyl-3-oxopropanoate + NADH + H(+) [RHEA:17681]

Pathway: L-valine degradation (amino-acid degradation) in Paracoccus limosus.
